Ectoine biosynthesis in Rhodopirellula europaea 6C

Class: Amine and polyamine biosynthesis. Proteins placed by automatic annotation (unreviewed entries).

Sub-pathway: L-ectoine from L-aspartate 4-semialdehyde
Step 1 of 3: diaminobutyrate--2-oxoglutarate transaminase (EC 2.6.1.76). Genes: RE6C_04808 (M2A4B0)
  L-2,4-diaminobutanoate + 2-oxoglutarate = L-aspartate 4-semialdehyde + L-glutamate [RHEA:11160]
